GMP biosynthesis in Corvus moneduloides

Class: Purine metabolism. Proteins placed by automatic annotation (unreviewed entries).

Other members. Genes: GMPS (A0A8C3DVI9)
